Organism: Sorghum bicolor

Inferred computationally, by protein orthology, from the curated rice pathway; names of forms and residue numbers follow that pathway's proteins.

Steps:

(1) Conversion of Glu-6P into Inositol-3P
Glc6P => I3P
Compartment: cytosol
Catalysed by: LOC110432775, inositol-3-phosphate synthase activity (EC 5.5.1.4)
Where:
  Glc6P = D-glucopyranose 6-phosphate
  I3P = 1D-myo-inositol 3-phosphate
Leads on, in another pathway, to: Conversion of Inositol-3P into InsP2

Participating genes (1): LOC110432775

Pathway: Myo-inositol biosynthesis
Plant Reactome R-SBI-1119378; GO: inositol biosynthetic process (GO:0006021)

Parent pathway: Secondary metabolism